EMBL GEMs Citreicella marina DSM 26424: Transport, Outer Membrane Porin
Organism: Citreicella marina DSM 26424
76 reactions and 5 genes.
The model file names no subsystems; reactions are grouped by the subsystem or pathway that their identifiers have in BiGG, VMH, KEGG or MetaCyc, so a group may be only a fragment of its pathway.

- Acetoacetate [extracellular space] ⇌ Acetoacetate [periplasm]. Acetoacetate transport via diffusion (extracellular to periplasm), no gene assigned.
- Acetate [extracellular space] ⇌ Acetate [periplasm]. Acetate transport via diffusion (extracellular to periplasm), encoded by WP_089844100.1 or WP_089845814.1.
- N-Acetyl-D-glucosamine(anhydrous)N-Acetylmuramic acid [extracellular space] ⇌ N-Acetyl-D-glucosamine(anhydrous)N-Acetylmuramic acid [periplasm]. GlcNAc-anhMurNAc transport via diffusion (extracellular to periplasm), no gene assigned.
- Arsenite [extracellular space] ⇌ Arsenite [periplasm]. Arsenite transport via diffusion (extracellular to periplasm), no gene assigned.
- L-Aspartate [extracellular space] ⇌ L-Aspartate [periplasm]. L-aspartate transport via diffusion (extracellular to periplasm), no gene assigned.
- Butanesulfonate [extracellular space] ⇌ Butanesulfonate [periplasm]. Butanesulfonate transport via diffusion (extracellular to periplasm), encoded by WP_089844100.1 or WP_089845814.1.
- Butyrate (n-C4:0) [extracellular space] ⇌ Butyrate (n-C4:0) [periplasm]. Butyrate transport via diffusion (extracellular to periplasm), encoded by WP_089844100.1 or WP_089845814.1.
- Calcium [extracellular space] ⇌ Calcium [periplasm]. Calcium (Ca+2) transport via diffusion (extracellular to periplasm) (EC 3.6.3.8), encoded by WP_089844100.1 or WP_089845814.1.
- Cadmium [extracellular space] ⇌ Cadmium [periplasm]. Cadmium (Cd+2) transport via diffusion (extracellular to periplasm), encoded by WP_089844100.1 or WP_089845814.1.
- Choline [extracellular space] ⇌ Choline [periplasm]. Choline transport via diffusion (extracellular to periplasm), no gene assigned.
- Chloride [extracellular space] ⇌ Chloride [periplasm]. Chloride (Cl-1) transport via diffusion (extracellular to periplasm), encoded by WP_089844100.1 or WP_089845814.1.
- CO2 [extracellular space] ⇌ CO2 [periplasm]. CO2 transport via diffusion (extracellular to periplasm), encoded by WP_089844100.1 or WP_089845814.1.
- Co2+ [extracellular space] ⇌ Co2+ [periplasm]. Cobalt (Co+2) transport via diffusion (extracellular to periplasm), encoded by WP_089844100.1 or WP_089845814.1.
- Cu2+ [extracellular space] ⇌ Cu2+ [periplasm]. Copper (Cu+2) transport via diffusion (extracellular to periplasm), encoded by WP_089844100.1 or WP_089845814.1.
- Cu+ [extracellular space] ⇌ Cu+ [periplasm]. Copper (Cu+1) transport via diffusion (extracellular to periplasm), encoded by WP_089844100.1 or WP_089845814.1.
- L-Cysteine [extracellular space] ⇌ L-Cysteine [periplasm]. L-cysteine transport via diffusion (extracellular to periplasm), no gene assigned.
- D-Alanine [extracellular space] ⇌ D-Alanine [periplasm]. D-Alanine transport via diffusion (extracellular to periplasm), no gene assigned.
- D Arabinose [extracellular space] ⇌ D Arabinose [periplasm]. D-arabinose transport via diffusion (extracellular to periplasm), encoded by WP_089847651.1.
- Decanoate (n-C10:0) [extracellular space] ⇌ Decanoate (n-C10:0) [periplasm]. Decanoate transport via diffusion (extracellular to periplasm), no gene assigned.
- Ethanesulfonate [extracellular space] ⇌ Ethanesulfonate [periplasm]. Ethanesulfonate transport via diffusion (extracellular to periplasm), encoded by WP_089844100.1 or WP_089845814.1.
- Ethanol [extracellular space] ⇌ Ethanol [periplasm]. Ethanol transport via diffusion (extracellular to periplasm), encoded by WP_089844100.1 or WP_089845814.1.
- Fe2+ [extracellular space] ⇌ Fe2+ [periplasm]. Iron (II) transport via diffusion (extracellular to periplasm), encoded by WP_089844100.1 or WP_089845814.1.
- Fe3+ [extracellular space] ⇌ Fe3+ [periplasm]. Iron (III) transport via diffusion (extracellular to periplasm), encoded by WP_089844100.1 or WP_089845814.1.
- Formate [extracellular space] ⇌ Formate [periplasm]. Formate transport via diffusion (extracellular to periplasm), encoded by WP_089844100.1 or WP_089845814.1.
- L-Fucose [extracellular space] ⇌ L-Fucose [periplasm]. L-fucose transport via diffusion (extracellular to periplasm), no gene assigned.
- Sn-Glycero-3-phosphocholine [extracellular space] ⇌ Sn-Glycero-3-phosphocholine [periplasm]. Glycero-3-phosphocholine transport via diffusion (extracellular to periplasm), no gene assigned.
- Sn-Glycero-3-phospho-1-inositol [extracellular space] ⇌ Sn-Glycero-3-phospho-1-inositol [periplasm]. Glycero-3-phospho-1-inositol transport via diffusion (extracellular to periplasm), no gene assigned.
- Glycerophosphoserine [extracellular space] ⇌ Glycerophosphoserine [periplasm]. Glycerophosphserine transport via diffusion (extracellular to periplasm), no gene assigned.
- Beta D-Galactose [extracellular space] ⇌ Beta D-Galactose [periplasm]. Beta D-galactose transport via diffusion (extracellular to periplasm), no gene assigned.
- L-Galactonate [extracellular space] ⇌ L-Galactonate [periplasm]. L-galactonate transport via diffusion (extracellular to periplasm), no gene assigned.
- D-Glucose [extracellular space] ⇌ D-Glucose [periplasm]. Glucose transport via diffusion (extracellular to periplasm), no gene assigned.
- D-Glucuronate [extracellular space] ⇌ D-Glucuronate [periplasm]. D-glucuronat transport via diffusion (extracellular to periplasm), encoded by WP_089844100.1 or WP_089845814.1.
- Glycine betaine [extracellular space] ⇌ Glycine betaine [periplasm]. Glycine betaine transport via diffusion (extracellular to periplasm), no gene assigned.
- Glycerol 2-phosphate [extracellular space] ⇌ Glycerol 2-phosphate [periplasm]. Glycerol-2-phosphate transport via diffusion (extracellular to periplasm), no gene assigned.
- Glycerol [extracellular space] ⇌ Glycerol [periplasm]. Glycerol transport via diffusion (extracellular to periplasm), encoded by WP_089844100.1 or WP_089845814.1.
- Glycine [extracellular space] ⇌ Glycine [periplasm]. Glycine transport via diffusion (extracellular to periplasm), no gene assigned.
- Reduced glutathione [extracellular space] ⇌ Reduced glutathione [periplasm]. Glutathione transport via diffusion (extracellular to periplasm), no gene assigned.
- H2O [extracellular space] ⇌ H2O [periplasm]. H2O transport via diffusion (extracellular to periplasm), encoded by VK682_RS04790 or WP_089844100.1 or WP_089845814.1 or pal (can also be spontaneous).
- H2 [extracellular space] ⇌ H2 [periplasm]. Hydrogen transport via diffusion (extracellular to periplasm), encoded by WP_089844100.1 or WP_089845814.1.
- Hg2+ [extracellular space] ⇌ Hg2+ [periplasm]. Mercury (Hg+2) transport via diffusion (extracellular to periplasm), no gene assigned.
- L-Histidine [extracellular space] ⇌ L-Histidine [periplasm]. L-histidine transport via diffusion (extracellular to periplasm), no gene assigned.
- H+ [extracellular space] ⇌ H+ [periplasm]. Proton transport via diffusion (extracellular to periplasm), encoded by WP_089844100.1 or WP_089845814.1.
- Hypoxanthine [extracellular space] ⇌ Hypoxanthine [periplasm]. Hypoxanthine transport via diffusion (extracellular to periplasm), encoded by WP_089844100.1 or WP_089845814.1.
- L-Isoleucine [extracellular space] ⇌ L-Isoleucine [periplasm]. L-isoleucine transport via diffusion (extracellular to periplasm), encoded by WP_089844100.1 or WP_089845814.1.
- Potassium [extracellular space] ⇌ Potassium [periplasm]. Potassium transport via diffusion (extracellular to periplasm), encoded by WP_089844100.1 or WP_089845814.1.
- L-Leucine [extracellular space] ⇌ L-Leucine [periplasm]. L-leucine transport via diffusion (extracellular to periplasm), encoded by WP_089844100.1 or WP_089845814.1.
- L-Lysine [extracellular space] ⇌ L-Lysine [periplasm]. L-lysine transport via diffusion (extracellular to periplasm), encoded by WP_089844100.1 or WP_089845814.1.
- Methanol [extracellular space] ⇌ Methanol [periplasm]. Methanol transport via diffusion (extracellular to periplasm), encoded by WP_089844100.1 or WP_089845814.1.
- L-Methionine [extracellular space] ⇌ L-Methionine [periplasm]. L-methionine transport via diffusion (extracellular to periplasm), no gene assigned.
- Magnesium [extracellular space] ⇌ Magnesium [periplasm]. Magnesium (Mg+2) transport via diffusion (extracellular to periplasm), encoded by WP_089844100.1 or WP_089845814.1.
- Mn2+ [extracellular space] ⇌ Mn2+ [periplasm]. Manganese (Mn+2) transport via diffusion (extracellular to periplasm), encoded by WP_089844100.1 or WP_089845814.1.
- Molybdate [extracellular space] ⇌ Molybdate [periplasm]. Molybdate transport via diffusion (extracellular to periplasm), encoded by WP_089844100.1 or WP_089845814.1.
- Methanesulfonate [extracellular space] ⇌ Methanesulfonate [periplasm]. Methanesulfonate transport via diffusion (extracellular to periplasm), encoded by WP_089844100.1 or WP_089845814.1.
- Sodium [extracellular space] ⇌ Sodium [periplasm]. Sodium transport via diffusion (extracellular to periplasm), encoded by WP_089844100.1 or WP_089845814.1.
- Ammonium [extracellular space] ⇌ Ammonium [periplasm]. Ammonia transport via diffusion (extracellular to periplasm), encoded by WP_089844100.1 or WP_089845814.1 (can also be spontaneous).
- Nickel [extracellular space] ⇌ Nickel [periplasm]. Nickel transport via diffusion (extracellular to periplasm), encoded by WP_089844100.1 or WP_089845814.1.
- Nitrite [extracellular space] ⇌ Nitrite [periplasm]. Nitrite transport via diffusion (extracellular to periplasm), encoded by WP_089844100.1 or WP_089845814.1.
- Nitrate [extracellular space] ⇌ Nitrate [periplasm]. Nitrate transport via diffusion (extracellular to periplasm), encoded by WP_089844100.1 or WP_089845814.1.
- Octanoate (n-C8:0) [extracellular space] ⇌ Octanoate (n-C8:0) [periplasm]. Octanoate transport via diffusion (extracellular to periplasm), no gene assigned.
- Ornithine [extracellular space] ⇌ Ornithine [periplasm]. Ornithine transport via diffusion (extracellular to periplasm), no gene assigned.
- Phosphate [extracellular space] ⇌ Phosphate [periplasm]. Phosphate transport via diffusion (extracellular to periplasm), encoded by WP_089844100.1 or WP_089845814.1.
- Propionate (n-C3:0) [extracellular space] ⇌ Propionate (n-C3:0) [periplasm]. Propionate transport via diffusion, encoded by WP_089844100.1 or WP_089845814.1.
- L-Prolinylglycine [extracellular space] ⇌ L-Prolinylglycine [periplasm]. L-Prolinylglycine transport via diffusion (extracellular to periplasm), no gene assigned.
- L-Proline [extracellular space] ⇌ L-Proline [periplasm]. L-proline transport via diffusion (extracellular to periplasm), no gene assigned.
- Putrescine [extracellular space] ⇌ Putrescine [periplasm]. Putrescine transport via diffusion (extracellular to periplasm), no gene assigned.
- Pyruvate [extracellular space] ⇌ Pyruvate [periplasm]. Pyruvate transport via diffusion (extracellular to periplasm), encoded by WP_089844100.1 or WP_089845814.1.
- D-Ribose [extracellular space] ⇌ D-Ribose [periplasm]. Ribose transport via diffusion (extracellular to periplasm), no gene assigned.
- L-Serine [extracellular space] ⇌ L-Serine [periplasm]. L-serine transport via diffusion (extracellular to periplasm), no gene assigned.
- Shikimate [extracellular space] ⇌ Shikimate [periplasm]. Shikimate transport via diffusion (extracellular to periplasm), no gene assigned.
- Sulfate [extracellular space] ⇌ Sulfate [periplasm]. Sulfate transport via diffusion (extracellular to periplasm), encoded by WP_089844100.1 or WP_089845814.1.
- Sucrose [extracellular space] ⇌ Sucrose [periplasm]. Sucrose transport transport via diffusion (extracellular to periplasm), no gene assigned.
- Taurine [extracellular space] ⇌ Taurine [periplasm]. Taurine transport via diffusion (extracellular to periplasm), encoded by WP_089844100.1 or WP_089845814.1.
- Urea [extracellular space] ⇌ Urea [periplasm]. Urea transport via diffusion (extracellular to periplasm), no gene assigned.
- L-Valine [extracellular space] ⇌ L-Valine [periplasm]. L-valine transport via diffusion (extracellular to periplasm), encoded by WP_089844100.1 or WP_089845814.1.
- L-Xylulose [extracellular space] ⇌ L-Xylulose [periplasm]. L-xylulose transport via diffusion (extracellular to periplasm), no gene assigned.
- Zinc [extracellular space] ⇌ Zinc [periplasm]. Zinc (Zn+2) transport via diffusion (extracellular to periplasm), encoded by WP_089844100.1 or WP_089845814.1.